Organism: Dactylococcopsis salina PCC 8305. Proteins placed by automatic annotation (unreviewed entries).

Sub-pathway: lipid IV(A) from (3R)-3-hydroxytetradecanoyl-[acyl-carrier-protein] and UDP-N-acetyl-alpha-D-glucosamine
Step 1 of 6: acyl-[acyl-carrier-protein]--UDP-N-acetylglucosamine O-acyltransferase (EC 2.3.1.129). Genes: lpxA (Dacsa_3003, K9YYH2)
  a (3R)-hydroxyacyl-[ACP] + UDP-N-acetyl-alpha-D-glucosamine = a UDP-3-O-[(3R)-3-hydroxyacyl]-N-acetyl-alpha-D-glucosamine + holo-[ACP] [RHEA:67812]
Step 2 of 6: UDP-3-O-acyl-N-acetylglucosamine deacetylase (EC 3.5.1.108). Genes: lpxC (Dacsa_3005, K9YX95)
  a UDP-3-O-[(3R)-3-hydroxyacyl]-N-acetyl-alpha-D-glucosamine + H2O = a UDP-3-O-[(3R)-3-hydroxyacyl]-alpha-D-glucosamine + acetate [RHEA:67816]

Pathway: lipid IV(A) biosynthesis (glycolipid biosynthesis) in Dactylococcopsis salina PCC 8305.
